Lysine biosynthesis in archaeon bin779

Genome GCA_020355185.1 (Other_Archaea); 1 of 12 orthologous groups present.

- ARO8, 2-aminoadipate aminotransferase (COG1167; EC 2.6.1.39): JSV92_05190 (UCG95399.1, 398 aa)
  L-2-aminoadipate + 2-oxoglutarate = 2-oxoadipate + L-glutamate
Not found in this genome: MetL1 (COG0527), Asd (COG0136), DapA (COG0329), DapB (COG0289), DapD (COG2171), AbgB (COG1473), DapF (COG0253), LysA (COG0019), LysX (COG0189), Lys2b (COG3320), Saccharopine reductase (COG1748)
